IMP biosynthesis via salvage pathway in Thorsellia anophelis DSM 18579

Class: Purine metabolism. Proteins placed by automatic annotation (unreviewed entries).

Sub-pathway: IMP from hypoxanthine
Step 1 of 1: hypoxanthine phosphoribosyltransferase (EC 2.4.2.8). Genes: SAMN02583745_01099 (A0A1I0B169)
  GMP + diphosphate = guanine + 5-phospho-alpha-D-ribose 1-diphosphate [RHEA:25424]
  IMP + diphosphate = hypoxanthine + 5-phospho-alpha-D-ribose 1-diphosphate [RHEA:17973]
